A KEGG organism pathway
Organism: Achromobacter deleyi (Prokaryotes > Bacteria > Betaproteobacteria > Achromobacter)
The steps and any description are KEGG's general ones. This genome's genes are matched to them by orthology.

Reaction sequence 1:
Step 1: Acetyl-CoA <=> Acetyl phosphate. Acetyl-CoA + Orthophosphate <=> CoA + Acetyl phosphate (R00230, EC 2.3.1.8). Catalysed by phosphate acetyltransferase: HLG70_28255, HLG70_00805, HLG70_09670.
Step 2: Acetyl phosphate <=> Acetate. ATP + Acetate <=> ADP + Acetyl phosphate (R00315, EC 2.7.2.1). Catalysed by acetate kinase: HLG70_28250, HLG70_00810.

Reaction sequence 2 (genes listed for only part of it):
Step 1: Acetyl-CoA => Pyruvate. Reaction R01196 or R10866. No gene is listed for this step.
Step 2: Pyruvate => Phosphoenolpyruvate. ATP + Pyruvate + H2O <=> AMP + Phosphoenolpyruvate + Orthophosphate (R00199, EC 2.7.9.2). Catalysed by pyruvate, water dikinase: ppsA (HLG70_09905).
Step 3: Phosphoenolpyruvate => Oxaloacetate. Orthophosphate + Oxaloacetate <=> H2O + Phosphoenolpyruvate + CO2 (R00345, EC 4.1.1.31). Catalysed by phosphoenolpyruvate carboxylase: ppc (HLG70_23955).
Step 4: Oxaloacetate => (S)-Malate. (S)-Malate + NAD+ <=> Oxaloacetate + NADH + H+ (R00342, EC 1.1.1.37). Catalysed by malate dehydrogenase: HLG70_14750.
Step 5: (S)-Malate <=> Fumarate. (S)-Malate <=> Fumarate + H2O (R01082, EC 4.2.1.2). Catalysed by fumarate hydratase, class I: HLG70_17445; fumarate hydratase, class II: fumC (HLG70_17290).
Step 6: Fumarate <=> Succinate. Quinone + Succinate <=> Hydroquinone + Fumarate (R02164, EC 1.3.5.1). Catalysed by succinate dehydrogenase flavoprotein subunit: HLG70_14730; succinate dehydrogenase iron-sulfur subunit: HLG70_14725; succinate dehydrogenase cytochrome b subunit: sdhC (HLG70_14740); succinate dehydrogenase membrane anchor subunit: sdhD (HLG70_14735); succinate dehydrogenase flavoprotein subunit: HLG70_26860; succinate dehydrogenase iron-sulfur subunit: HLG70_26845; succinate dehydrogenase subunit C: HLG70_26850; succinate dehydrogenase subunit D: sdhC (HLG70_26855).
Step 7: Succinate => Succinyl-CoA. ATP + Succinate + CoA <=> ADP + Orthophosphate + Succinyl-CoA (R00405, EC 6.2.1.5). Catalysed by succinyl-CoA synthetase alpha subunit: sucD (HLG70_13715); succinyl-CoA synthetase beta subunit: sucC (HLG70_13720).
Step 8: Succinyl-CoA => 2-Oxoglutarate. Reaction R01197. No gene is listed for this step.
Step 9: 2-Oxoglutarate => Isocitrate. Isocitrate + NADP+ <=> 2-Oxoglutarate + CO2 + NADPH + H+ (R00267, EC 1.1.1.42). Catalysed by isocitrate dehydrogenase: HLG70_08240, icd (HLG70_16625).
Step 10: Isocitrate => cis-Aconitate. Isocitrate <=> cis-Aconitate + H2O (R01900, EC 4.2.1.3). Catalysed by aconitate hydratase: acnA (HLG70_26550), acnA (HLG70_27300), acnA (HLG70_01955); aconitate hydratase 2 / 2-methylisocitrate dehydratase: acnB (HLG70_02000).
Step 11: cis-Aconitate => Citrate. Citrate <=> cis-Aconitate + H2O (R01325, EC 4.2.1.3). Catalysed by aconitate hydratase: acnA; aconitate hydratase 2 / 2-methylisocitrate dehydratase: acnB.
Step 12: Citrate => (3S)-Citryl-CoA. Reaction R01322. No gene is listed for this step.
Step 13: (3S)-Citryl-CoA => Oxaloacetate + Acetyl-CoA. Reaction R00354. No gene is listed for this step.

Further reactions:
Acetyl-CoA => Malonyl-CoA. ATP + Acetyl-CoA + HCO3- <=> ADP + Orthophosphate + Malonyl-CoA (R00742, EC 6.4.1.2). Catalysed by acetyl-CoA carboxylase, biotin carboxylase subunit: accC (HLG70_18965), HLG70_15400; acetyl-CoA carboxylase carboxyl transferase subunit alpha: HLG70_01445; acetyl-CoA carboxylase carboxyl transferase subunit beta: HLG70_15220; acetyl-CoA carboxylase biotin carboxyl carrier protein: HLG70_18970.
3-Methylfumaryl-CoA => (3S)-Citramalyl-CoA. 3-Methylfumaryl-CoA + H2O <=> (3S)-Citramalyl-CoA (R09282, EC 4.2.1.153). Catalysed by 3-methylfumaryl-CoA hydratase: HLG70_00400.
Acetoacetyl-CoA => Acetyl-CoA. 2 Acetyl-CoA <=> CoA + Acetoacetyl-CoA (R00238, EC 2.3.1.9). Catalysed by acetyl-CoA C-acetyltransferase: HLG70_21245, HLG70_01740, HLG70_02055, HLG70_04865, HLG70_11595.
10-Formyltetrahydrofolate => 5,10-Methenyltetrahydrofolate. 5,10-Methenyltetrahydrofolate + H2O <=> 10-Formyltetrahydrofolate + H+ (R01655, EC 3.5.4.9). Catalysed by methylenetetrahydrofolate dehydrogenase (NADP+) / methenyltetrahydrofolate cyclohydrolase: folD (HLG70_10450).
5,10-Methenyltetrahydrofolate => 5,10-Methylenetetrahydrofolate. 5,10-Methylenetetrahydrofolate + NADP+ <=> 5,10-Methenyltetrahydrofolate + NADPH (R01220, EC 1.5.1.5). Catalysed by methylenetetrahydrofolate dehydrogenase (NADP+) / methenyltetrahydrofolate cyclohydrolase: folD.
5,10-Methylenetetrahydrofolate => 5-Methyltetrahydrofolate. 5-Methyltetrahydrofolate + NAD+ <=> 5,10-Methylenetetrahydrofolate + NADH + H+ (R07168, EC 1.5.1.54). Catalysed by methylenetetrahydrofolate reductase (NADH): metF (HLG70_22850).
Acetate => Acetyl-CoA. ATP + Acetate + CoA <=> AMP + Diphosphate + Acetyl-CoA (R00235, EC 6.2.1.1). Catalysed by acetyl-CoA synthetase: HLG70_25145, HLG70_11535, HLG70_14800, acs (HLG70_14985).

This pathway is Carbon fixation pathways in prokaryotes - Achromobacter deleyi.
KEGG pathway ady00720
Class: Metabolism > Energy metabolism

Carbon fixation is an important pathway for autotrophs living in various environments. Plants and cyanobacteria fix CO2 as organic compounds using solar energy mainly by the reductive pentose phosphate cycle (also called Calvin cycle, Calvin-Benson cycle, or Calvin-Benson-Bassham cycle). There are, at least, five additional carbon fixation pathways known to exist in autotrophic bacteria and archaea, which differ in reducing compounds, energy source, and oxygen sensitivity of enzymes. (i) The reductive citric acid cycle (Arnon-Buchanan cycle) is found in microaerophiles and anaerobes, such as green sulfur bacteria. In one complete turn of this cycle, four molecules of CO2 are fixed by the enzymes that are sensitive to oxygen, resulting in the production of one molecule of oxaloacetate, which is itself an intermediate of the cycle. (ii) The reductive acetyl-CoA pathway (Wood-Ljungdahl pathway) is found in strictly anaerobic bacteria and archaea (Proteobacteria, Planctomycetes, Spirochaetes, and Euryarchaeota), some of which are methane-forming. A bifunctional enzyme, carbon monoxide dehydrogenase/acetyl-CoA synthase, catalyzes the reactions from CO2 to CO and from CO2 to a methyl group, and then to generate acetyl-CoA. (iii) The 3-hydroxypropionate bicycle is found in some green non-sulphur bacteria of the family Chloroflexaceae. In one complete turn of this bicycle, three molecules of bicarbonate are converted into one molecule of pyruvate. In addition, this bicycle provides the secondary benefit of useful intermediates for biosynthesis: acetyl-CoA, glyoxylate, and succinyl-CoA. (iv) The hydroxypropionate-hydroxybutyrate cycle is found in aerobic Crenarchaeota, Acidianus, Metallosphaera, and Sulfolobales. Some of the intermediates and the carboxylation reactions are the same as in the 3-hydroxypropionate bicycle. One complete turn of this cycle generates two molecules of acetyl-CoA, one of which is reutilized in the the cycle and the other is removed for cell material biosynthesis. (v) The dicarboxylate-hydroxybutyrate cycle was named after its intermediates: succinate (a kind of dicarboxylate) and hydroxybutyrate. This cycle has been found only in Ignicoccus hospitals, a strictly anaerobic hyperthermophilic archaea. Recent genome study suggests that this cycle may exist in Desulfurococcales (to which Ignicoccus belongs) and Thermoproteales (a taxon close to the origin of archaea). The first half of the cycle, from acetyl-CoA to succinate-CoA, corresponds to the reductive citric acid cycle and the latter half of the cycle, from succinate-CoA to two molecules of acetyl-CoA, corresponds to the hydroxypropionate-hydroxybutyrate cycle.

Modules complete in this genome:
Phosphate acetyltransferase-acetate kinase pathway, acetyl-CoA => acetate (M00579)
